Organism: Bacteroides nordii CL02T12C05. Proteins placed by automatic annotation (unreviewed entries).

Sub-pathway: XMP from xanthine
Step 1 of 1: xanthine phosphoribosyltransferase (EC 2.4.2.22). Genes: xpt (HMPREF1068_01977, I8XNG6)
  XMP + diphosphate = xanthine + 5-phospho-alpha-D-ribose 1-diphosphate [RHEA:10800]

Pathway: XMP biosynthesis via salvage pathway (purine metabolism) in Bacteroides nordii CL02T12C05.
